Pathway: Non-homologous end-joining - Terricaulis silvestris
KEGG pathway tsv03450
Organism: Terricaulis silvestris (Prokaryotes > Bacteria > Alphaproteobacteria > Terricaulis)
Genes are placed on KEGG's reference pathway by orthology. The organism may not use every step.
Class: Genetic Information Processing > Replication and repair

## Genes
* ykoV (DSM104635_00282): putative DNA repair protein YkoV [K10979]
* DSM104635_00281: Putative DNA ligase-like protein [K01971; EC 6.5.1.1]
